L-kynurenine degradation in Advenella incenata

Class: Amino-acid degradation. Proteins placed by automatic annotation (unreviewed entries).

Sub-pathway: L-alanine and anthranilate from L-kynurenine
Step 1 of 1: kynureninase (EC 3.7.1.3). Genes: kynU (EV681_1844, A0A4Q7VUS9)
  3-hydroxy-L-kynurenine + H2O = 3-hydroxyanthranilate + L-alanine + H(+) [RHEA:25143]
  L-kynurenine + H2O = anthranilate + L-alanine + H(+) [RHEA:16813]
